Solute transport > carrier-mediated transport > BART superfamily > AEC family > auxin efflux transporter (PIN-type)
Arabidopsis thaliana, MapMan bin assignment (Mercator4 X4, Ensembl Plants 39)

Identifier: 24.2.5.2.1
Parent bin: Solute transport > carrier-mediated transport > BART superfamily > AEC family

Genes assigned to this bin (6):
PIN6, EIR1, PIN4, PIN8, PIN7, PIN5
